Organism: Marinobacter salinus. Proteins placed by automatic annotation (unreviewed entries).

Sub-pathway: acetyl-CoA and succinyl-CoA from 3-oxoadipate
Step 1 of 2: 3-oxoadipate CoA-transferase (EC 2.8.3.6). Genes: BKP64_06525 (A0A1D9GKD5), BKP64_06520 (A0A1D9GRB8)
  3-oxoadipate + succinyl-CoA = 3-oxoadipyl-CoA + succinate [RHEA:12048]

Pathway: beta-ketoadipate pathway (aromatic compound metabolism) in Marinobacter salinus.
